Organism: Sphingomonas paeninsulae. Proteins placed by automatic annotation (unreviewed entries).

Sub-pathway: L-histidine from 5-phospho-alpha-D-ribose 1-diphosphate
Step 1 of 9: ATP phosphoribosyltransferase (EC 2.4.2.17). Genes: hisG (D3Y57_11565, A0A494TM29)
  1-(5-phospho-beta-D-ribosyl)-ATP + diphosphate = 5-phospho-alpha-D-ribose 1-diphosphate + ATP [RHEA:18473]
Step 2 of 9: phosphoribosyl-ATP diphosphatase (EC 3.6.1.31). Genes: hisE (D3Y57_10745, A0A494THC5)
  1-(5-phospho-beta-D-ribosyl)-ATP + H2O = 1-(5-phospho-beta-D-ribosyl)-5'-AMP + diphosphate + H(+) [RHEA:22828]
Step 3 of 9: phosphoribosyl-AMP cyclohydrolase (EC 3.5.4.19); phosphoribosyl-ATP diphosphatase (EC 3.6.1.31). Genes: hisI (D3Y57_18130, A0A494TPT8)
  1-(5-phospho-beta-D-ribosyl)-5'-AMP + H2O = 1-(5-phospho-beta-D-ribosyl)-5-[(5-phospho-beta-D-ribosylamino)methylideneamino]imidazole-4-carboxamide [RHEA:20049]
  1-(5-phospho-beta-D-ribosyl)-ATP + H2O = 1-(5-phospho-beta-D-ribosyl)-5'-AMP + diphosphate + H(+) [RHEA:22828]
Step 4 of 9: 1-(5-phosphoribosyl)-5-[(5-phosphoribosylamino)methylideneamino]imidazole-4-carboxamide isomerase (EC 5.3.1.16). Genes: hisA (D3Y57_10735, A0A494TK69)
  1-(5-phospho-beta-D-ribosyl)-5-[(5-phospho-beta-D-ribosylamino)methylideneamino]imidazole-4-carboxamide = 5-[(5-phospho-1-deoxy-D-ribulos-1-ylimino)methylamino]-1-(5-phospho-beta-D-ribosyl)imidazole-4-carboxamide [RHEA:15469]
Step 5 of 9: imidazole glycerol-phosphate synthase (EC 4.3.2.10). Genes: hisF (D3Y57_10740, A0A494TGD3)
  5-[(5-phospho-1-deoxy-D-ribulos-1-ylimino)methylamino]-1-(5-phospho-beta-D-ribosyl)imidazole-4-carboxamide + L-glutamine = D-erythro-1-(imidazol-4-yl)glycerol 3-phosphate + 5-amino-1-(5-phospho-beta-D-ribosyl)imidazole-4-carboxamide + L-glutamate + H(+) [RHEA:24793]
Step 5 of 9: imidazole glycerol-phosphate synthase (EC 4.3.2.10); glutaminase (EC 3.5.1.2). Genes: hisH (D3Y57_10730, A0A494TKL2)
  5-[(5-phospho-1-deoxy-D-ribulos-1-ylimino)methylamino]-1-(5-phospho-beta-D-ribosyl)imidazole-4-carboxamide + L-glutamine = D-erythro-1-(imidazol-4-yl)glycerol 3-phosphate + 5-amino-1-(5-phospho-beta-D-ribosyl)imidazole-4-carboxamide + L-glutamate + H(+) [RHEA:24793]
  L-glutamine + H2O = L-glutamate + NH4(+) [RHEA:15889]
Step 6 of 9: imidazoleglycerol-phosphate dehydratase (EC 4.2.1.19). Genes: hisB (D3Y57_10725, A0A494TB69)
  D-erythro-1-(imidazol-4-yl)glycerol 3-phosphate = 3-(imidazol-4-yl)-2-oxopropyl phosphate + H2O [RHEA:11040]
Step 7 of 9: histidinol-phosphate transaminase (EC 2.6.1.9). Genes: hisC (D3Y57_12505, A0A494TB16)
  L-histidinol phosphate + 2-oxoglutarate = 3-(imidazol-4-yl)-2-oxopropyl phosphate + L-glutamate [RHEA:23744]
Step 9 of 9: histidinol dehydrogenase (EC 1.1.1.23). Genes: hisD (D3Y57_11560, A0A494TAV7)
  L-histidinol + 2 NAD(+) + H2O = L-histidine + 2 NADH + 3 H(+) [RHEA:20641]

Pathway: L-histidine biosynthesis (amino-acid biosynthesis) in Sphingomonas paeninsulae.
